L-methionine biosynthesis via salvage pathway in Rhizobium grahamii CCGE 502

Class: Amino-acid biosynthesis. Proteins placed by automatic annotation (unreviewed entries).

Sub-pathway: L-methionine from S-methyl-5-thio-alpha-D-ribose 1-phosphate
Step 1 of 6: S-methyl-5-thioribose-1-phosphate isomerase (EC 5.3.1.23). Genes: mtnA (RGCCGE502_31877, S3H6P3)
  5-(methylsulfanyl)-alpha-D-ribose 1-phosphate = 5-(methylsulfanyl)-D-ribulose 1-phosphate [RHEA:19989]
  5-deoxy-alpha-D-ribose 1-phosphate = 5-deoxy-D-ribulose 1-phosphate [RHEA:61296]
